Fe-Mo cofactor biosynthesis in Komagataeibacter melaceti

Class: Cofactor biosynthesis. Proteins placed by automatic annotation (unreviewed entries).

Other members. Genes: nifE (DY926_09400, A0A371Z007), nifN (DY926_09395, A0A371Z097), nifB (DY926_09445, A0A371Z0A9)
